L-threonine biosynthesis in Labedaea rhizosphaerae

Class: Amino-acid biosynthesis. Proteins placed by automatic annotation (unreviewed entries).

Sub-pathway: L-threonine from L-aspartate
Step 1 of 5: aspartate kinase (EC 2.7.2.4). Genes: EV186_101797 (A0A4R6SL74)
  L-aspartate + ATP = 4-phospho-L-aspartate + ADP [RHEA:23776]
Step 2 of 5: aspartate-semialdehyde dehydrogenase (EC 1.2.1.11). Genes: asd (EV186_101796, A0A4R6SKZ7)
  L-aspartate 4-semialdehyde + phosphate + NADP(+) = 4-phospho-L-aspartate + NADPH + H(+) [RHEA:24284]
Step 3 of 5: homoserine dehydrogenase (EC 1.1.1.3). Genes: EV186_103704 (A0A4R6SCT6)
  L-homoserine + NAD(+) = L-aspartate 4-semialdehyde + NADH + H(+) [RHEA:15757]
  L-homoserine + NADP(+) = L-aspartate 4-semialdehyde + NADPH + H(+) [RHEA:15761]
Step 4 of 5: homoserine kinase (EC 2.7.1.39). Genes: thrB (EV186_103701, A0A4R6SDI7)
  L-homoserine + ATP = O-phospho-L-homoserine + ADP + H(+) [RHEA:13985]
Step 5 of 5: threonine synthase (EC 4.2.3.1). Genes: EV186_103703 (A0A4R6SCD6)
  O-phospho-L-homoserine + H2O = L-threonine + phosphate [RHEA:10840]
